Cell cycle organisation > DNA replication > elongation > DNA polymerase alpha complex > primase component POLA3
Erigeron canadensis, MapMan bin assignment (PLAZA 5.0)

Identifier: 13.2.3.1.3
Parent bin: Cell cycle organisation > DNA replication > elongation > DNA polymerase alpha complex

Genes assigned to this bin (1):
- ECA233G0246
